glyoxalase metabolic pathway
Pan paniscus, Rat Genome Database Pathway Ontology annotations

The glyoxalase pathway is the main detoxifying  route to protect against the harmful effects of methylglyoxal (MG). The highly reactive dicarbonyl compound is primarily a by-product of glycolysis, but  it can also result as a by-product of fatty acid and protein metabolism. MG is also known as pyruvaldehyde or 2-oxopropanol.

Identifier: PW:0002615
Parent terms: is a glyoxylate and dicarboxylate metabolic pathway
Evidence codes: ISO sequence orthology

Genes annotated directly (3):
- LDHD (lactate dehydrogenase D): ISO from SMPDB
- LOC100992459 (hydroxyacylglutathione hydrolase, mitochondrial): ISO from SMPDB
- GLO1 (glyoxalase I): ISO from SMPDB
